Organism: Solanum lycopersicum
Source: MapMan bin assignment (MapMan store resource 539)

A-class protein (2):
LOC101256799, LOC101265186

B-G-class protein (7):
- Solyc01g097230
- LOC101263325 (PRA1 family protein B3)
- Solyc03g121460
- Solyc09g083320
- LOC101245109 (PRA1 family protein B4)
- LOC101258389 (PRA1 family protein G2)
- Solyc09g066000

H-class protein (1):
LOC101251955

MapMan bin: Vesicle trafficking > multi-pathway trafficking regulation > vesicle tethering > RAB-GTPase membrane association > RAB-GDI displacement factor (GDF) activities
Identifier: 22.5.2.4.3
Parent bin: Vesicle trafficking > multi-pathway trafficking regulation > vesicle tethering > RAB-GTPase membrane association
Child terms with annotated genes: Vesicle trafficking > multi-pathway trafficking regulation > vesicle tethering > RAB-GTPase membrane association > RAB-GDI displacement factor (GDF) activities > A-class Rab-GDF protein (2); Vesicle trafficking > multi-pathway trafficking regulation > vesicle tethering > RAB-GTPase membrane association > RAB-GDI displacement factor (GDF) activities > B-G-class Rab-GDF protein (7); Vesicle trafficking > multi-pathway trafficking regulation > vesicle tethering > RAB-GTPase membrane association > RAB-GDI displacement factor (GDF) activities > H-class Rab-GDF protein (1)
